A KEGG organism pathway
Organism: Bacillus xiamenensis (Prokaryotes > Bacteria > Bacilli > Bacillus)
Projected from a reference pathway through KEGG orthologs, so not all of it need apply to this organism.

## Genes
* BK049_05715: D-alanine--D-alanine ligase A [K01921; EC 6.3.2.4]
* BK049_02260: alanine racemase [K01775; EC 5.1.1.1]
* BK049_05665: alanine racemase [K01775; EC 5.1.1.1]
* BK049_05710: UDP-N-acetylmuramoyl-tripeptide--D-alanyl-D-alanine ligase [K01929; EC 6.3.2.10]
* BK049_01010: phospho-N-acetylmuramoyl-pentapeptide-transferase [K01000; EC 2.7.8.13]
* BK049_00995: undecaprenyldiphospho-muramoylpentapeptide beta-N-acetylglucosaminyltransferase [K02563; EC 2.4.1.227]
* BK049_17505: peptidase M15 [K07260; EC 3.4.17.14]

The pathway described above: Vancomycin resistance - Bacillus xiamenensis
KEGG pathway bxi01502
Class: Human Diseases > Drug resistance: antimicrobial
